MapMan bin: Protein homeostasis > ubiquitin-proteasome system > ubiquitin-fold protein conjugation > SUMO conjugation (sumoylation) > ubiquitin-fold protein (SUMO)
Species: Brachypodium distachyon
Database: MapMan bin assignment (PLAZA 5.0)
Identifier: 19.2.2.2.1
Parent bin: Protein homeostasis > ubiquitin-proteasome system > ubiquitin-fold protein conjugation > SUMO conjugation (sumoylation)

Genes assigned to this bin (8):
- Bradi1g23836
- Bradi1g23851
- LOC100821657 (uncharacterized LOC100821657)
- LOC100822905 (small ubiquitin-related modifier 1)
- LOC100828380 (small ubiquitin-related modifier 1)
- LOC100843641 (small ubiquitin-related modifier 1)
- LOC100844273 (uncharacterized LOC100844273)
- LOC112269829 (uncharacterized LOC112269829)
